A KEGG organism pathway
Organism: Paenibacillus tritici (Prokaryotes > Bacteria > Bacilli > Paenibacillus)
Genes are placed on KEGG's reference pathway by orthology. The organism may not use every step.

## Reaction sequence 1
1) L-Aspartate => 4-Phospho-L-aspartate. ATP + L-Aspartate <=> ADP + 4-Phospho-L-aspartate (R00480, EC 2.7.2.4). Catalysed by aspartate kinase: dapG (KDC22_19260), KDC22_21765.
2) 4-Phospho-L-aspartate => L-Aspartate 4-semialdehyde. L-Aspartate 4-semialdehyde + Orthophosphate + NADP+ <=> 4-Phospho-L-aspartate + NADPH + H+ (R02291, EC 1.2.1.11). Catalysed by aspartate-semialdehyde dehydrogenase: asd (KDC22_14155).
3) L-Aspartate 4-semialdehyde <=> L-Homoserine. L-Homoserine + NAD+ <=> L-Aspartate 4-semialdehyde + NADH + H+ (R01773, EC 1.1.1.3). Catalysed by homoserine dehydrogenase: KDC22_26140. Alternatively: L-Homoserine + NADP+ <=> L-Aspartate 4-semialdehyde + NADPH + H+ (R01775, EC 1.1.1.3). Catalysed by homoserine dehydrogenase: KDC22_26140.
4) L-Homoserine => O-Phospho-L-homoserine. ATP + L-Homoserine <=> ADP + O-Phospho-L-homoserine (R01771, EC 2.7.1.39). Catalysed by homoserine kinase: KDC22_26135.
5) O-Phospho-L-homoserine => L-Threonine. O-Phospho-L-homoserine + H2O <=> L-Threonine + Orthophosphate (R01466, EC 4.2.3.1). Catalysed by threonine synthase: KDC22_04360.

## Reaction sequence 2
1) 3-Phospho-D-glycerate <=> 3-Phosphonooxypyruvate. 3-Phospho-D-glycerate + NAD+ <=> 3-Phosphonooxypyruvate + NADH + H+ (R01513, EC 1.1.1.95). Catalysed by D-3-phosphoglycerate dehydrogenase / 2-oxoglutarate reductase: serA (KDC22_21065).
2) 3-Phosphonooxypyruvate <=> O-Phospho-L-serine. O-Phospho-L-serine + 2-Oxoglutarate <=> 3-Phosphonooxypyruvate + L-Glutamate (R04173, EC 2.6.1.52). Catalysed by phosphoserine aminotransferase: serC (KDC22_09075).
3) O-Phospho-L-serine => L-Serine. O-Phospho-L-serine + H2O <=> L-Serine + Orthophosphate (R00582, EC 3.1.3.3). Catalysed by phosphoserine phosphatase: KDC22_18560.

## Reaction sequence 3
1) Glycine + Lipoylprotein <=> [Protein]-S8-aminomethyldihydrolipoyllysine + CO2 (R03425, EC 1.4.4.2). Catalysed by glycine cleavage system P protein (glycine dehydrogenase) subunit 1: gcvPA (KDC22_30205); glycine cleavage system P protein (glycine dehydrogenase) subunit 2: gcvPB (KDC22_30210).
2) [Protein]-S8-aminomethyldihydrolipoyllysine + Tetrahydrofolate <=> Dihydrolipoylprotein + 5,10-Methylenetetrahydrofolate + Ammonia (R04125, EC 2.1.2.10). Catalysed by glycine cleavage system T protein (aminomethyltransferase): gcvT (KDC22_30200).
3) Dihydrolipoylprotein => Lipoylprotein. Dihydrolipoylprotein + NAD+ <=> Lipoylprotein + NADH + H+ (R03815, EC 1.8.1.4). Catalysed by dihydrolipoyl dehydrogenase: lpdA (KDC22_18450), lpdA (KDC22_21540), lpdA (KDC22_24205).
4) From the substrate of step 2: Glycine + Tetrahydrofolate => Ammonia + 5,10-Methylenetetrahydrofolate. Glycine + Tetrahydrofolate + NAD+ <=> 5,10-Methylenetetrahydrofolate + Ammonia + CO2 + NADH + H+ (R01221, EC 1.4.1.27). Catalysed by glycine cleavage system P protein (glycine dehydrogenase) subunit 1: gcvPA; glycine cleavage system P protein (glycine dehydrogenase) subunit 2: gcvPB; dihydrolipoyl dehydrogenase: lpdA; glycine cleavage system T protein (aminomethyltransferase): gcvT; glycine cleavage system H protein: gcvH (KDC22_30195).

## Reaction sequence 4 (genes listed for only part of it)
1) Betaine => N,N-Dimethylglycine. Reaction R13016. No gene is listed for this step.
2) N,N-Dimethylglycine => Sarcosine. Reaction R01564 or R01565 or R13028. No gene is listed for this step.
3) Sarcosine => Glycine. Sarcosine + H2O + Oxygen <=> Glycine + Formaldehyde + Hydrogen peroxide (R00610, EC 1.5.3.1). Catalysed by sarcosine oxidase: solA (KDC22_06860).
4) Glycine <=> L-Serine. 5,10-Methylenetetrahydrofolate + Glycine + H2O <=> Tetrahydrofolate + L-Serine (R00945, EC 2.1.2.1). Catalysed by glycine hydroxymethyltransferase: KDC22_30765.
5) L-Serine => Pyruvate. L-Serine <=> Pyruvate + Ammonia (R00220, EC 4.3.1.17, 4.3.1.19). Catalysed by L-serine dehydratase: sdaAB (KDC22_02290), sdaAA (KDC22_02295), KDC22_15590; threonine dehydratase: ilvA (KDC22_03340).

## Further reactions
- Glycine <=> Glyoxylate. Glycine + 2-Oxoglutarate <=> Glyoxylate + L-Glutamate (R00372, EC 2.6.1.44). Catalysed by alanine-glyoxylate transaminase / (R)-3-amino-2-methylpropionate-pyruvate transaminase: KDC22_02505.
- L-Threonine => 2-Oxobutanoate. L-Threonine <=> 2-Oxobutanoate + Ammonia (R00996, EC 4.3.1.19). Catalysed by threonine dehydratase: ilvA.
- L-Serine => Phosphatidylserine. CDP-diacylglycerol + L-Serine <=> CMP + Phosphatidylserine (R01800, EC 2.7.8.8). Catalysed by CDP-diacylglycerol---serine O-phosphatidyltransferase: pssA (KDC22_16120), pssA (KDC22_29915).
- L-Serine => L-Tryptophan. L-Serine + Indoleglycerol phosphate <=> L-Tryptophan + D-Glyceraldehyde 3-phosphate + H2O (R02722, EC 4.2.1.20). Catalysed by tryptophan synthase alpha chain: KDC22_20845; tryptophan synthase beta chain: trpB (KDC22_20850).
- 2-Phospho-D-glycerate <=> 3-Phospho-D-glycerate (R01518, EC 5.4.2.11, 5.4.2.12). Catalysed by 2,3-bisphosphoglycerate-dependent phosphoglycerate mutase: KDC22_05580, gpmA (KDC22_27310); 2,3-bisphosphoglycerate-independent phosphoglycerate mutase: gpmI (KDC22_00915); 2,3-bisphosphoglycerate-dependent phosphoglycerate mutase: KDC22_05495.

Name of this pathway: Glycine, serine and threonine metabolism - Paenibacillus tritici
KEGG pathway ptri00260
Class: Metabolism > Amino acid metabolism

## Modules complete in this genome
- Serine biosynthesis, glycerate-3P => serine (M00020)
- Threonine biosynthesis, aspartate => homoserine => threonine (M00018)
- Glycine cleavage system (M00621)
